Pathway: Cyanoamino acid metabolism - Typha angustifolia (narrow-leaf cattail)
KEGG pathway tang00460
Organism: Typha angustifolia (narrow-leaf cattail) (Eukaryotes > Plants > Monocots > Cattail family)
Derived from the reference map by orthology, which does not show that the pathway is active here.
Only part of this genome's gene assignments is listed here.
Class: Metabolism > Metabolism of other amino acids

Reactions
* Formamide => Ammonia. Formamide + H2O <=> Formate + Ammonia (R00524, EC 3.5.1.49). Catalysed by formamidase: 140759548.
* Hydrogen cyanide + L-Cysteine => 3-Cyano-L-alanine. L-Cysteine + Hydrogen cyanide <=> Hydrogen sulfide + 3-Cyano-L-alanine (R03524, EC 4.4.1.9). Catalysed by L-3-cyanoalanine synthase/ cysteine synthase: 140760951.
* 3-Cyano-L-alanine => L-Aspartate. 3-Cyano-L-alanine + 2 H2O <=> L-Aspartate + Ammonia (R00486, EC 3.5.5.4). Catalysed by beta-cyano-L-alanine hydratase/nitrilase: 140762669.
* 3-Cyano-L-alanine => L-Asparagine. L-Asparagine <=> 3-Cyano-L-alanine + H2O (R01267, EC 3.5.5.4, 4.2.1.65). Catalysed by beta-cyano-L-alanine hydratase/nitrilase: 140762669.
* Dhurrin => (S)-4-Hydroxymandelonitrile. Dhurrin + H2O <=> (S)-4-Hydroxymandelonitrile + beta-D-Glucose (R10035, EC 3.2.1.21). Catalysed by beta-glucosidase: 140779930; beta-glucosidase: 140778696; beta-glucosidase: 140764214.
* L-Phenylalanine => N-Hydroxy-L-phenylalanine. L-Phenylalanine + Oxygen + [Reduced NADPH---hemoprotein reductase] <=> N-Hydroxy-L-phenylalanine + [Oxidized NADPH---hemoprotein reductase] + H2O (R09579, EC 1.14.14.40). Catalysed by phenylalanine N-monooxygenase: 140769819.
* N-Hydroxy-L-phenylalanine => N,N-Dihydroxy-L-phenylalanine. N-Hydroxy-L-phenylalanine + Oxygen + [Reduced NADPH---hemoprotein reductase] <=> N,N-Dihydroxy-L-phenylalanine + [Oxidized NADPH---hemoprotein reductase] + H2O (R09580, EC 1.14.14.40). Catalysed by phenylalanine N-monooxygenase: 140769819.
* N,N-Dihydroxy-L-phenylalanine => (E)-Phenylacetaldoxime. N,N-Dihydroxy-L-phenylalanine <=> (E)-Phenylacetaldoxime + CO2 + H2O (R09581, EC 1.14.14.40). Catalysed by phenylalanine N-monooxygenase: 140769819.
* Mandelonitrile => Hydrogen cyanide. Mandelonitrile <=> Hydrogen cyanide + Benzaldehyde (R01767, EC 4.1.2.10). Catalysed by (R)-mandelonitrile lyase: 140767737.
* Prunasin => Mandelonitrile. Prunasin + H2O <=> Mandelonitrile + D-Glucose (R02558, EC 3.2.1.21). Catalysed by beta-glucosidase: 140779930; beta-glucosidase: 140778696; beta-glucosidase: 140764214.
* Amygdalin => Prunasin. Prunasin + D-Glucose <=> Amygdalin + H2O (R02985, EC 3.2.1.21). Catalysed by beta-glucosidase: 140779930; beta-glucosidase: 140778696; beta-glucosidase: 140764214.
* Lotaustralin => (2R)-2-Hydroxy-2-methylbutanenitrile. Lotaustralin + H2O <=> (2R)-2-Hydroxy-2-methylbutanenitrile + beta-D-Glucose (R10039, EC 3.2.1.21). Catalysed by beta-glucosidase: 140779930; beta-glucosidase: 140778696; beta-glucosidase: 140764214.
* Linamarin => Acetone cyanohydrin. Linamarin + H2O <=> Acetone cyanohydrin + beta-D-Glucose (R10040, EC 3.2.1.21). Catalysed by beta-glucosidase: 140779930; beta-glucosidase: 140778696; beta-glucosidase: 140764214.
